Bordetella holmesii F028
========================

Carbohydrate-active enzymes of this genome, by CAZy family (locus or protein name [GenBank protein]).
Taxonomy ID: 35814
Lineage: cellular organisms; Bacteria; Pseudomonadati; Pseudomonadota; Betaproteobacteria; Burkholderiales; Alcaligenaceae; Bordetella
Glycoside Hydrolases (GH) in 12 proteins; GlycosylTransferases (GT) in 33 proteins; Carbohydrate Esterases (CE) in 1 proteins; Carbohydrate-Binding Modules (CBM) in 3 proteins

GH3
  B7O97_07195 [AWP66697.1]
GH23
  B7O97_17405 [AWP68470.1]
  B7O97_07470 [AWP66743.1]
GH23+CBM50+CBM50
  B7O97_03145 [AWP65979.1]
GH31
  B7O97_14780 [AWP68009.1]
GH102
  B7O97_01615 [AWP65707.1]
GH103
  B7O97_05035 [AWP66314.1]
  B7O97_04850 [AWP66281.1]
GH105
  B7O97_01295 [AWP65651.1]
GHnc
  B7O97_15425 [AWP68118.1]
  B7O97_09385 [AWP67069.1]
  B7O97_02005 [AWP65777.1]
GT2
  B7O97_05345 [AWP66368.1]
  B7O97_03225 [AWP65993.1]
  B7O97_13370 [AWP67759.1]
  B7O97_10200 (fragment) [AWP68687.1]
GT4
  B7O97_12555 [AWP67620.1]
  B7O97_17830 [AWP68548.1]
  B7O97_00470 (fragment) [AWP65509.1]
  B7O97_05335 [AWP66366.1]
  B7O97_05360 [AWP66371.1]
  B7O97_13985 [AWP67872.1]
  B7O97_05350 [AWP66369.1]
  B7O97_01120 [AWP65623.1]
  B7O97_17480 [AWP68483.1]
  B7O97_14000 [AWP67874.1]
  B7O97_10175 (TviE) [AWP67214.1]
  B7O97_13980 [AWP67871.1]
GT9
  B7O97_17660 [AWP68519.1]
  B7O97_05375 [AWP66374.1]
GT19
  B7O97_09515 [AWP67092.1]
GT28
  B7O97_03555 [AWP66050.1]
GT30
  B7O97_17655 [AWP68518.1]
GT51
  B7O97_06095 [AWP66499.1]
  B7O97_06395 [AWP66554.1]
  B7O97_00400 [AWP65495.1]
  B7O97_02690 [AWP65900.1]
GT104
  B7O97_15445 [AWP68121.1]
GT107+GT107
  B7O97_14725 [AWP68000.1]
GT119
  B7O97_01940 [AWP65765.1]
  B7O97_03550 [AWP66049.1]
GT121
  B7O97_12795 [AWP67662.1]
  B7O97_17685 [AWP68523.1]
  B7O97_11345 (fragment) [AWP67422.1]
GTnc
  B7O97_11360 [AWP67425.1]
CE11
  B7O97_03585 [AWP66056.1]
CBM50
  B7O97_10525 [AWP67277.1]
  B7O97_06695 [AWP66607.1]